Type IV secretion system in Candidatus Xiphinematobacter Idaho Grape

Genome GCF_001318295.1 (Verrucomicrobiota); 1 of 18 orthologous groups present.

- TraF, Type IV secretion/DNA transfer system protease TraF (COG4959): AMD24_RS03570 (WP_062100690.1, 369 aa)
Not found in this genome: VirB1 (COG6031), VirB2 (COG3838), VirB3 (COG3702), VirB4 (COG3451), VirB5 (COG6032), VirB6 (COG3704), VirB7 (COG6033), VirB8 (COG3736), VirB9 (COG3504), VirB10 (COG2948), VirB11 (COG0630), VirD2 (COG3843), VirD4 (COG3505), VirJ (COG3946), TrbD (COG5268), TrbF (COG3701), TrbL (COG3846)
